# Pentose and glucuronate interconversions - Pseudomonas viciae
KEGG pathway pvk00040
Organism: Pseudomonas viciae (Prokaryotes > Bacteria > other Gammaproteobacteria > Pseudomonas)
Derived from the reference map by orthology, which does not show that the pathway is active here.
Class: Metabolism > Carbohydrate metabolism

Reactions:
* UDP-glucose <=> UDP-glucuronate. UDP-glucose + H2O + 2 NAD+ <=> UDP-glucuronate + 2 NADH + 2 H+ (R00286, EC 1.1.1.22). Catalysed by UDPglucose 6-dehydrogenase: EPZ47_14515, EPZ47_19145.
* D-Xylulose <=> D-Xylulose 5-phosphate. ATP + D-Xylulose <=> ADP + D-Xylulose 5-phosphate (R01639, EC 2.7.1.17). Catalysed by xylulokinase: xylB (EPZ47_13610).
* D-Glucose 1-phosphate => UDP-glucose. UTP + D-Glucose 1-phosphate <=> Diphosphate + UDP-glucose (R00289, EC 2.7.7.9). Catalysed by UTP--glucose-1-phosphate uridylyltransferase: galU (EPZ47_11795).
* D-Fructuronate <=> D-Mannonate. D-Mannonate + NAD+ <=> D-Fructuronate + NADH + H+ (R02454, EC 1.1.1.57). Catalysed by fructuronate reductase: EPZ47_17225.
* D-Mannonate <=> 2-Dehydro-3-deoxy-D-gluconate. D-Mannonate <=> 2-Dehydro-3-deoxy-D-gluconate + H2O (R05606, EC 4.2.1.8). Catalysed by mannonate dehydratase: uxuA (EPZ47_17220); mannonate dehydratase: EPZ47_17240.
* L-Gulonate <=> D-Fructuronate. L-Gulonate + NAD+ <=> D-Fructuronate + NADH + H+ (R10848, EC 1.1.1.380). Catalysed by L-gulonate 5-dehydrogenase: EPZ47_17235.
* D-Xylonate <=> 2-Dehydro-3-deoxy-D-xylonate. D-Xylonate <=> 2-Dehydro-3-deoxy-D-xylonate + H2O (R02429, EC 4.2.1.82). Catalysed by xylonate dehydratase: EPZ47_17570.
* 2,5-Dioxopentanoate => 2-Oxoglutarate. 2,5-Dioxopentanoate + NADP+ + H2O <=> 2-Oxoglutarate + NADPH + H+ (R00264, EC 1.2.1.26). Catalysed by 2,5-dioxopentanoate dehydrogenase: EPZ47_12710.
* 2,5-Dioxopentanoate => 2-Oxoglutarate. 2,5-Dioxopentanoate + NAD+ + H2O <=> 2-Oxoglutarate + NADH + H+ (R11768, EC 1.2.1.-). Catalysed by alpha-ketoglutaric semialdehyde dehydrogenase: EPZ47_04355.
* D-Xylose <=> D-Xylulose (R01432, EC 5.3.1.5). Catalysed by xylose isomerase: xylA (EPZ47_16535).
* D-Ribulose 5-phosphate <=> D-Xylulose 5-phosphate (R01529, EC 5.1.3.1). Catalysed by ribulose-phosphate 3-epimerase: EPZ47_27020.
* D-Ribulose 1-phosphate <=> Glycerone phosphate + Glycolaldehyde (R12696, EC 4.1.2.17). Catalysed by L-fuculose-phosphate aldolase: EPZ47_05080.

Compounds on the reference map, across all species:
Pyruvate; 2-Oxoglutarate; UDP-glucose; D-Glucose 1-phosphate; Glycerone phosphate; Glycerol; UDP-glucuronate; D-Xylose; D-Glucuronate; D-Ribulose 5-phosphate; 2-Dehydro-3-deoxy-D-gluconate; D-Arabinose; D-Xylulose 5-phosphate; L-Arabinose; Glycolaldehyde; D-Ribulose; D-Xylulose; L-Xylulose; D-Galacturonate; Xylitol; 2,5-Dioxopentanoate; Pectate; Ribitol; D-Lyxose; D-Xylonate; L-Ribulose; D-Mannonate; L-Arabitol; D-Tagaturonate; 3-Dehydro-L-gulonate; Pectin; CDP-ribitol; L-Gulonate; D-Altronate; D-Fructuronate; D-Ribitol 5-phosphate; L-Ribulose 5-phosphate; L-Lyxose; D-Arabitol; D-Xylonolactone; Digalacturonate; L-Glyceraldehyde; D-Xylono-1,4-lactone; beta-D-Glucuronoside; L-Xylulose 5-phosphate; 2-Dehydro-3-deoxy-D-xylonate; 5-Dehydro-4-deoxy-D-glucuronate; (4S)-4,6-Dihydroxy-2,5-dioxohexanoate; (4R,5S)-4,5,6-Trihydroxy-2,3-dioxohexanoate; D-Glucuronate 1-phosphate; L-Xylonate; L-Lyxonate; 4-(4-Deoxy-alpha-D-gluc-4-enuronosyl)-D-galacturonate; L-Xylulose 1-phosphate; 3-Dehydro-L-gulonate 6-phosphate; L-Galactonate; 2-Dehydro-3-deoxy-L-galactonate; D-Ribulose 1-phosphate; 4-Deoxy-L-threo-hex-4-enopyranuronate

Related pathways:
* Glycolysis / Gluconeogenesis; Citrate cycle (TCA cycle); Pentose phosphate pathway; Galactose metabolism; Ascorbate and aldarate metabolism; Starch and sucrose metabolism; Amino sugar and nucleotide sugar metabolism; Glycerolipid metabolism; Inositol phosphate metabolism; Riboflavin metabolism
